Organism: Oryza glaberrima
Source: OglaberrimaCyc enzyme list, placed on PMN pathways by enzyme name (computationally predicted pathway/genome database)

Reaction steps:
1. 2 (2E,6E)-farnesyl diphosphate + NAD(P)H + H+ <=> squalene + 2 diphosphate + NAD(P)+ (EC 2.5.1.21)
   enzyme: squalene synthase, encoded by ORGLA03G0346600, ORGLA07G0054800
2. squalene + dioxygen + a reduced [NADPH-hemoprotein reductase] => (3S)-2,3-epoxy-2,3-dihydrosqualene + H2O + an oxidized [NADPH-hemoprotein reductase] (EC 1.14.14.17)
   enzyme: squalene,NADPH:oxygen oxidoreductase (2,3-epoxidizing), encoded by ORGLA03G0089800, ORGLA03G0089900

Genes (4): ORGLA03G0346600, ORGLA07G0054800, ORGLA03G0089800, ORGLA03G0089900

The pathway described above is: epoxysqualene biosynthesis

Identifier: PWY-5670
Pathway class: Fatty Acid and Lipid Biosynthesis; Triterpenoid Biosynthesis
Part of: plant sterol biosynthesis II; phytosterol biosynthesis (plants)
Linked pathways: (2E,6E)-farnesyl diphosphate -> trans, trans-farnesyl diphosphate biosynthesis
Evidence in the reference record: computational

Summary (from the reference record of this pathway):
squalene is a naturally occurring polyprenyl compound primarily known for its key role as an intermediate in sterol biosynthesis. The name originates from the scientific name for the shark (Squalus spp.), since shark liver oil is considered the richest source of squalene. However, squalene is abundant in many plant oils, including olive oil, palm oil, wheat-germ oil, amaranth oil, and rice bran oil. Squalene is structurally similar to β-carotene, and is produced in two steps from two molecules of (2E,6E)-farnesyl diphosphate which are joined and reduced by the enzyme squalene synthase. After its biosynthesis, squalene can be transported to other areas of the body for incorporation into tissues (in humans, about 60 percent of dietary squalene is absorbed and transported in serum to be distributed ubiquitously in different tissues, with the greatest concentration in the skin [PMID 9988781]) or it can be further metabolized by the enzyme squalene monooxygenase, generating (3S)-2,3-epoxy-2,3-dihydrosqualene. The fate of (3S)-2,3-epoxy-2,3-dihydrosqualene is different in different organisms. In animals and fungi it is substrate for lanosterol synthase, an enzyme that generates lanosterol, a main gateway for the synthesis of all other sterols in these organisms, including cholesterol (see cholesterol biosynthesis I). In plants (3S)-2,3-epoxy-2,3-dihydrosqualene is processed by cycloartenol synthase, which generates cycloartenol. This compound is then converted to many different sterol compounds (see phytosterol biosynthesis (plants)). Sterol biosynthesis by prokaryotic organisms is very rare. However, steroid precursors including lanosterol and cycloartenol were isolated from several prokaryotes, including Stigmatella aurantiaca [PMID 12519197], Nannocystis exedens, Gemmata obscuriglobus [PMID 14660793] and Methylosphaera hansonii [PMID 10802170]. In addtions, genes encoding the enzymes sqalene epoxidase and lanosterol synthase have been cloned from Methylococcus capsulatus [PMID 17928701].
